Phospholipid biosynthesis in Pollutimonas thiosulfatoxidans YE3

Genome GCF_004022565.1 (Betaproteobacteria); 7 of 8 orthologous groups present.

- PlsC, 1-acyl-sn-glycerol-3-phosphate acyltransferase (COG0204; EC 2.3.1.51): CKA81_RS09530 (WP_128355050.1, 242 aa), CKA81_RS10935 (WP_164878382.1, 254 aa)
- CdsA, CDP-diglyceride synthetase (COG0575; EC 2.7.7.41): CKA81_RS06075 (WP_128354495.1, 286 aa)
- Cls, Phosphatidylserine/phosphatidylglycerophosphate/cardiolipin synthase (COG1502; EC 2.7.8.8): CKA81_RS06235 (WP_128354526.1, 403 aa), CKA81_RS07615 (WP_269467478.1, 517 aa), CKA81_RS09075 (WP_128354969.1, 484 aa), CKA81_RS14895 (WP_128355994.1, 409 aa)
- Psd, Phosphatidylserine decarboxylase (COG0688; EC 4.1.1.65): CKA81_RS01825 (WP_128353773.1, 227 aa)
- PgsA, Phosphatidylglycerophosphate synthase (COG0558; EC 2.7.8.5): CKA81_RS07045 (WP_128354666.1, 193 aa)
- PgpA, Phosphatidylglycerophosphatase A (COG1267; EC 3.1.3.27): CKA81_RS10160 (WP_128355157.1, 174 aa)
- PgpB, Membrane-associated phospholipid phosphatase (COG0671; EC 3.1.3.27): CKA81_RS04760 (WP_164878342.1, 235 aa)
Not found in this genome: PlsB (COG2937)
